# Cell wall organisation > cutin and suberin > cuticular lipid formation > alkane-forming pathway > CER1-CER3 alkane-forming complex > electron supply module > NADH:cytochrome-b5 reductase (CBR)

Organism: Asparagus officinalis
Source: MapMan bin assignment (PLAZA 5.0)

Genes assigned to this bin (1):
- evm.TU.AsparagusV1_07.854.V1.1

Identifier: 21.9.1.7.1.3.1
Parent bin: Cell wall organisation > cutin and suberin > cuticular lipid formation > alkane-forming pathway > CER1-CER3 alkane-forming complex > electron supply module
